Organism: Ruegeria atlantica. Proteins placed by automatic annotation (unreviewed entries).

Member: UDP-N-acetylglucosamine diphosphorylase (EC 2.7.7.23); glucosamine-1-phosphate N-acetyltransferase (EC 2.3.1.157). Genes: glmU (RUM4293_03296, A0A0P1E870)
  N-acetyl-alpha-D-glucosamine 1-phosphate + UTP + H(+) = UDP-N-acetyl-alpha-D-glucosamine + diphosphate [RHEA:13509]
  alpha-D-glucosamine 1-phosphate + acetyl-CoA = N-acetyl-alpha-D-glucosamine 1-phosphate + CoA + H(+) [RHEA:13725]
Member: UDP-3-O-(3-hydroxymyristoyl)glucosamine N-acyltransferase (EC 2.3.1.191). Genes: lpxD (RUM4293_00361, A0A0P1E2H9)
  a UDP-3-O-[(3R)-3-hydroxyacyl]-alpha-D-glucosamine + a (3R)-hydroxyacyl-[ACP] = a UDP-2-N,3-O-bis[(3R)-3-hydroxyacyl]-alpha-D-glucosamine + holo-[ACP] + H(+) [RHEA:53836]

Pathway: LPS lipid A biosynthesis (bacterial outer membrane biogenesis) in Ruegeria atlantica.
